A KEGG organism pathway
Organism: Caballeronia insecticola (Prokaryotes > Bacteria > Betaproteobacteria > Caballeronia)
Genes are placed on KEGG's reference pathway by orthology. The organism may not use every step.

Reactions
  3-Oxo-OPC8-CoA => OPC6-CoA. OPC6-CoA + Acetyl-CoA <=> CoA + 3-Oxo-OPC8-CoA (R07891, EC 2.3.1.16). Catalysed by acetyl-CoA acyltransferase: BRPE64_ACDS03080, BRPE64_ACDS13830, BRPE64_ECDS00680.
  3-Oxo-OPC6-CoA => OPC4-CoA. OPC4-CoA + Acetyl-CoA <=> CoA + 3-Oxo-OPC6-CoA (R07895, EC 2.3.1.16). Catalysed by acetyl-CoA acyltransferase: BRPE64_ACDS03080, BRPE64_ACDS13830, BRPE64_ECDS00680.
  3-Oxo-OPC4-CoA => (+)-7-Isojasmonic acid CoA. (+)-7-Isojasmonic acid CoA + Acetyl-CoA <=> CoA + 3-Oxo-OPC4-CoA (R07899, EC 2.3.1.16). Catalysed by acetyl-CoA acyltransferase: BRPE64_ACDS03080, BRPE64_ACDS13830, BRPE64_ECDS00680.

The pathway described above: alpha-Linolenic acid metabolism - Caballeronia insecticola
KEGG pathway buo00592
Class: Metabolism > Lipid metabolism
